Organism: Oropetium thomaeum
Source: OthomaeumCyc enzyme list, placed on PMN pathways by enzyme name (computationally predicted pathway/genome database)

Steps:
1. methylglyoxal + glutathione => (R)-S-lactoylglutathione (EC 4.4.1.5)
   enzyme: glyoxalase I, encoded by Oropetium_20150105_14045, Oropetium_20150105_02036, Oropetium_20150105_12230, Oropetium_20150105_09593, Oropetium_20150105_26168, Oropetium_20150105_03764, Oropetium_20150105_03763, Oropetium_20150105_03272, Oropetium_20150105_03094
   follows step 2
2. (R)-S-lactoylglutathione + H2O => H+ + glutathione + (R)-lactate (EC 3.1.2.6)
   enzyme: Hydroxyacylglutathione hydrolase, encoded by Oropetium_20150105_06689, Oropetium_20150105_01232
3. a ubiquinone + (R)-lactate [in] => a ubiquinol + pyruvate [in] (EC 1.1.5.12; location: inner membrane (sensu Gram-negative Bacteria))
   enzyme: D-lactate dehydrogenase (quionone), encoded by Oropetium_20150105_09516

Genes (12): Oropetium_20150105_14045, Oropetium_20150105_02036, Oropetium_20150105_12230, Oropetium_20150105_09593, Oropetium_20150105_26168, Oropetium_20150105_03764, Oropetium_20150105_03763, Oropetium_20150105_03272, Oropetium_20150105_03094, Oropetium_20150105_06689, Oropetium_20150105_01232, Oropetium_20150105_09516

The pathway described above is: methylglyoxal degradation I

Identifier: PWY-5386
Pathway class: Methylglyoxal Detoxification
Linked pathways: pyruvate -> pyruvate decarboxylation to acetyl CoA; methylglyoxal -> L-threonine degradation III (to methylglyoxal)
Evidence in the reference record: experimental

Summary (from the reference record of this pathway):
General Information: The glyoxalase system consists of two enzymes, lactoylglutathione lyase (glyoxalase I, EC 4.4.1.5) and hydroxyacylglutathione hydrolase (glyoxalase II, EC 3.1.2.6) that act coordinately to convert a variety of α-keto aldehydes into hydroxyacids in the presence of glutathione. Glyoxalase I, a Zn(II) or Ni(II) metalloprotein, is capable of forming (2-hydroxyacyl)-glutathione from a variety of α-ketoaldehydes in the presence of glutathione. These glutathione thiolesters are then hydrolyzed by glyoxalase II to form free hydroxyacids and simultaneously regenerate glutathione. The glyoxalase system has been found in all organisms studied to date; however, its exact role in the cell has still not been clearly defined. Although glyoxalase I and II can utilize a number of 2-oxoaldehydes, the primary physiological substrate of the glyoxalase system appears to be methylglyoxal (MG), a cytotoxic compound formed primarily as a byproduct of carbohydrate and lipid metabolism [PMID 2021650, 7213621, 8805566]. MG is both mutagenic and cytotoxic: it reacts with DNA to form modified guanylate residues and interstrand crosslinks; MG also reacts with proteins to form glycosylamine derivatives of arginine and lysine and hemithioacetals with cysteines. Therefore it has been postulated that one of the main roles of the glyoxalase system is the glutathione-based detoxification of MG.
